Organism: Zea mays
Source: MapMan bin assignment (PLAZA 5.0)

Genes assigned to this bin (1):
- LOC100285440 (uncharacterized LOC100285440)

MapMan bin: Coenzyme metabolism > thiamine pyrophosphate biosynthesis > hydroxymethylpyrimidine diphosphate biosynthesis > hydroxymethylpyrimidine phosphate synthase (ThiC)
Identifier: 7.2.1.1
Parent bin: Coenzyme metabolism > thiamine pyrophosphate biosynthesis > hydroxymethylpyrimidine diphosphate biosynthesis
